A KEGG organism pathway
Organism: Mirounga angustirostris (Northern elephant seal) (Eukaryotes > Animals > Mammals > Carnivora)
The steps and any description are KEGG's general ones. This genome's genes are matched to them by orthology.
Only part of this genome's gene assignments is listed here.

Genes
PIKFYVE (123838903): 1-phosphatidylinositol-3-phosphate 5-kinase [K00921; EC 2.7.1.150]
LIPA (123846380): lysosomal acid lipase/cholesteryl ester hydrolase [K01052; EC 3.1.1.13]
PPT2 (123837593): palmitoyl-protein thioesterase [K01074; EC 3.1.2.22]
PPT1 (123858392): palmitoyl-protein thioesterase [K01074; EC 3.1.2.22]
NAGPA (123844435): N-acetylglucosamine-1-phosphodiester alpha-N-acetylglucosaminidase [K01125; EC 3.1.4.45]
GALNS (123855165): N-acetylgalactosamine-6-sulfatase [K01132; EC 3.1.6.4]
ARSA (123843104): arylsulfatase A [K01134; EC 3.1.6.8]
IDS (123850176): iduronate 2-sulfatase [K01136; EC 3.1.6.13]
GNS (123843549): N-acetylglucosamine-6-sulfatase [K01137; EC 3.1.6.14]
DNASE2 (123834051): deoxyribonuclease II [K01158; EC 3.1.22.1]
DNASE2B (123858320): deoxyribonuclease II [K01158; EC 3.1.22.1]
NEU1 (123837577): sialidase-1 [K01186; EC 3.2.1.18]
GLA (123848307): alpha-galactosidase [K01189; EC 3.2.1.22]
MANBA (123848886): beta-mannosidase [K01192; EC 3.2.1.25]
GUSB (123844696): beta-glucuronidase [K01195; EC 3.2.1.31]
HYAL2 (123833771): hyaluronoglucosaminidase [K01197; EC 3.2.1.35]
HYAL3 (123833772): hyaluronoglucosaminidase [K01197; EC 3.2.1.35]
SPAM1 (123835922): hyaluronoglucosaminidase [K01197; EC 3.2.1.35]
HYAL4 (123835923): hyaluronoglucosaminidase [K01197; EC 3.2.1.35]
129045507: hyaluronoglucosaminidase [K01197; EC 3.2.1.35]
GBA1 (123845769): glucosylceramidase [K01201; EC 3.2.1.45]
GALC (123861849): galactosylceramidase [K01202; EC 3.2.1.46]
NAGLU (123853983): alpha-N-acetylglucosaminidase [K01205; EC 3.2.1.50]
FUCA2 (123836682): alpha-L-fucosidase [K01206; EC 3.2.1.51]
FUCA1 (123859961): alpha-L-fucosidase [K01206; EC 3.2.1.51]
IDUA (123848790): L-iduronidase [K01217; EC 3.2.1.76]
CTSC (123857601): cathepsin C [K01275; EC 3.4.14.1]
TPP1 (123857419): tripeptidyl-peptidase I [K01279; EC 3.4.14.9]
CTSB (123848081): cathepsin B [K01363; EC 3.4.22.1]
123842294: procathepsin L-like [K01365; EC 3.4.22.15]
CTSH (123860817): cathepsin H [K01366; EC 3.4.22.16]
CTSS (123859140): cathepsin S [K01368; EC 3.4.22.27]
LGMN (123861878): legumain [K01369; EC 3.4.22.34]
CTSK (123859138): cathepsin K [K01371; EC 3.4.22.38]
CTSF (123840446): cathepsin F [K01373; EC 3.4.22.41]
CTSE (123845336): cathepsin E [K01382; EC 3.4.23.34]
AGA (123847825): N4-(beta-N-acetylglucosaminyl)-L-asparaginase [K01444; EC 3.5.1.26]
SGSH (123853693): N-sulfoglucosamine sulfohydrolase [K01565; EC 3.10.1.1]
ATP6V1H (123859069): V-type H+-transporting ATPase subunit H [K02144]
ATP6V1A (123862835): V-type H+-transporting ATPase subunit A [K02145; EC 7.1.2.2]
123853305: V-type H+-transporting ATPase subunit d [K02146]
ATP6V0D1 (123855356): V-type H+-transporting ATPase subunit d [K02146]
ATP6V0D2 (123858928): V-type H+-transporting ATPase subunit d [K02146]
ATP6V1B2 (123848003): V-type H+-transporting ATPase subunit B [K02147]
ATP6V1B1 (123851189): V-type H+-transporting ATPase subunit B [K02147]
ATP6V1C2 (123850826): V-type H+-transporting ATPase subunit C [K02148]
ATP6V1C1 (123858825): V-type H+-transporting ATPase subunit C [K02148]
ATP6V1D (123861708): V-type H+-transporting ATPase subunit D [K02149]
ATP6V1E1 (123844101): V-type H+-transporting ATPase subunit E [K02150]
ATP6V1E2 (123850517): V-type H+-transporting ATPase subunit E [K02150]
123862422: V-type H+-transporting ATPase subunit E [K02150]
ATP6V1F (123835330): V-type H+-transporting ATPase subunit F [K02151]
ATP6V1G3 (123845359): V-type H+-transporting ATPase subunit G [K02152]
ATP6V1G1 (123849935): V-type H+-transporting ATPase subunit G [K02152]
123856617: V-type H+-transporting ATPase subunit G [K02152]
ATP6V0E2 (123835191): V-type H+-transporting ATPase subunit e [K02153]
123855802: V-type H+-transporting ATPase subunit e [K02153]
ATP6V0E1 (123861759): V-type H+-transporting ATPase subunit e [K02153]
ATP6V0A4 (123836097): V-type H+-transporting ATPase subunit a [K02154]
ATP6V0A2 (123853147): V-type H+-transporting ATPase subunit a [K02154]
ATP6V0A1 (123853985): V-type H+-transporting ATPase subunit a [K02154]
TCIRG1 (123856877): V-type H+-transporting ATPase subunit a [K02154]
ATP6V0C (123844373): V-type H+-transporting ATPase 16kDa proteolipid subunit [K02155]
ATP6V0B (123859700): V-type H+-transporting ATPase 21kDa proteolipid subunit [K03661]
123845535: ragulator complex protein LAMTOR3 [K04370]
LAMTOR3 (123848369): ragulator complex protein LAMTOR3 [K04370]
CLTB (123861549): clathrin light chain B [K04645]
CLTCL1 (123852793): clathrin heavy chain [K04646]
CLTC (123854198): clathrin heavy chain [K04646]
MCOLN1 (123834136): mucolipin 1 [K04992]
MCOLN2 (123859447): mucolipin 2 [K04993]
CLCN7 (123844330): chloride channel 7 [K05016]
TLR3 (123847859): toll-like receptor 3 [K05401]
TLR7 (123851463): toll-like receptor 7 [K05404]
PLA2G15 (123855330): lysophospholipase III [K06129; EC 3.1.1.5]
123842601: CD63 antigen [K06497]
CD63 (123843661): CD63 antigen [K06497]
CD68 (123854606): CD68 antigen [K06501]
LAMP1 (123839917): lysosomal-associated membrane protein 1/2 [K06528]
LAMP2 (123849320): lysosomal-associated membrane protein 1/2 [K06528]
CD164 (123836331): CD164 antigen [K06546]
IGF2R (123836796): insulin-like growth factor 2 receptor [K06564]
MTOR (123860076): serine/threonine-protein kinase mTOR [K07203; EC 2.7.11.1]
RAB7A (123864019): Ras-related protein Rab-7A [K07897; EC 3.6.5.2]
ARL8B (123833606): ADP-ribosylation factor-like protein 8 [K07955]
ARL8A (123846020): ADP-ribosylation factor-like protein 8 [K07955]
SLC2A6 (123850125): MFS transporter, SP family, solute carrier family 2 (facilitated glucose transporter), member 6 [K08144]
GNPTAB (123843373): UDP-N-acetylglucosamine-lysosomal-enzyme [K08239; EC 2.7.8.17]
MLST8 (123844364): target of rapamycin complex subunit LST8 [K08266]
BLOC1S4 (123848733): biogenesis of lysosome-related organelles complex 1 subunit 4 [K08366]
STX17 (123849841): syntaxin 17 [K08491]
SNAP29 (123852834): synaptosomal-associated protein 29 [K08509]
VAMP8 (123851111): vesicle-associated membrane protein 8 [K08512]
VAMP7 (123851202): vesicle-associated membrane protein 7 [K08515]
NAPSA (123855907): napsin-A [K08565; EC 3.4.23.-]
CTSZ (123851932): cathepsin X [K08568; EC 3.4.18.1]
CTSW (123856939): cathepsin W [K08569; EC 3.4.22.-]
TFE3 (123846337): transcription factor E3 [K09105]
MITF (123833637): microphthalmia-associated transcription factor [K09455]
GNPTG (123844328): N-acetylglucosamine-1-phosphate transferase, gamma subunit [K10087]
123833739: toll-like receptor 9 [K10161]
TLR8 (123844324): toll-like receptor 8 [K10170]
HGSNAT (123847993): heparan-alpha-glucosaminide N-acetyltransferase [K10532; EC 2.3.1.78]
TELO2 (123844334): telomere length regulation protein [K11137]
AP2A1 (123855878): AP-2 complex subunit alpha [K11824]
AP2A2 (123857916): AP-2 complex subunit alpha [K11824]
AP2M1 (123863566): AP-2 complex subunit mu-1 [K11826]
AP2S1 (123855797): AP-2 complex subunit sigma-1 [K11827]
SLC17A5 (123837856): MFS transporter, ACS family, solute carrier family 17 (sodium-dependent inorganic phosphate cotransporter), member 5 [K12301]
ENTPD4 (123848032): ectonucleoside triphosphate diphosphohydrolase 4 [K12305; EC 3.6.1.6]
GLB1 (123863968): beta-galactosidase [K12309; EC 3.2.1.23]
CTBS (123859452): di-N-acetylchitobiase [K12310; EC 3.2.1.-]
MAN2B1 (123834065): lysosomal alpha-mannosidase [K12311; EC 3.2.1.24]
GAA (123853695): lysosomal alpha-glucosidase [K12316; EC 3.2.1.20]
SLC11A1 (123838862): natural resistance-associated macrophage protein 1 [K12347]
ASAH1 (123847869): acid ceramidase [K12348; EC 3.5.1.23]
SMPD1 (123857427): sphingomyelin phosphodiesterase [K12350; EC 3.1.4.12]
CLN6 (123861056): ceroid-lipofuscinosis neuronal protein 6 [K12359]
CLN8 (123847808): ceroid-lipofuscinosis neuronal protein 8 [K12360]
PSAP (123846525): saposin [K12382]
GM2A (123863153): ganglioside GM2 activator [K12383]
SCARB2 (123848487): lysosome membrane protein 2 [K12384]
CTNS (123854421): cystinosin [K12386]
LAPTM4A (123850854): lysosomal-associated transmembrane protein [K12387]
LAPTM4B (123858858): lysosomal-associated transmembrane protein [K12387]
LAPTM5 (123859867): lysosomal-associated transmembrane protein [K12387]
SORT1 (123859297): sortilin [K12388]
CLN3 (123844590): battenin [K12389]
CLN5 (123839819): ceroid-lipofuscinosis neuronal protein 5 [K12390]
AP1G1 (123855994): AP-1 complex subunit gamma-1 [K12391]
AP1G2 (123861455): AP-1 complex subunit gamma-1 [K12391]
AP1B1 (123852938): AP-1 complex subunit beta-1 [K12392]
AP1S2 (123844543): AP-1 complex subunit sigma 1/2 [K12394]
AP1S1 (123844785): AP-1 complex subunit sigma 1/2 [K12394]
AP1S3 (123838483): AP-1 complex subunit sigma-3 [K12395]
AP3D1 (123834292): AP-3 complex subunit delta [K12396]
AP3B1 (123859269): AP-3 complex subunit beta [K12397]
AP3B2 (123862253): AP-3 complex subunit beta [K12397]
AP3S1 (123855517): AP-3 complex subunit sigma [K12399]
AP3S2 (123860882): AP-3 complex subunit sigma [K12399]
AP4E1 (123861214): AP-4 complex subunit epsilon-1 [K12400]
AP4B1 (123859241): AP-4 complex subunit beta-1 [K12401]
AP4M1 (123844823): AP-4 complex subunit mu-1 [K12402]
AP4S1 (123861499): AP-4 complex subunit sigma-1 [K12403]
GGA1 (123843274): ADP-ribosylation factor-binding protein GGA [K12404]
GGA2 (123844551): ADP-ribosylation factor-binding protein GGA [K12404]
GGA3 (123853775): ADP-ribosylation factor-binding protein GGA [K12404]
CTSA (123851841): cathepsin A (carboxypeptidase C) [K13289; EC 3.4.16.5]
NPC2 (123861784): Niemann-Pick C2 protein [K13443]
TPCN2 (123856866): two pore calcium channel protein 2 [K14077]
SLC36A3 (123835516): solute carrier family 36 (proton-coupled amino acid transporter) [K14209]
SLC36A4 (123857606): solute carrier family 36 (proton-coupled amino acid transporter) [K14209]
SLC36A1 (123863115): solute carrier family 36 (proton-coupled amino acid transporter) [K14209]
123863139: solute carrier family 36 (proton-coupled amino acid transporter) [K14209]
ACP5 (123834840): tartrate-resistant acid phosphatase type 5 [K14379; EC 3.1.3.2]
SLC15A4 (123853172): solute carrier family 15 (peptide/histidine transporter), member 3/4 [K14638]
SLC15A3 (123857949): solute carrier family 15 (peptide/histidine transporter), member 3/4 [K14638]
SLC38A9 (123857798): solute carrier family 38 (sodium-coupled neutral amino acid transporter), member 9 [K14995]
SLC29A1 (123837763): solute carrier family 29 (equilibrative nucleoside transporter), member 1/2/3 [K15014]
SLC29A3 (123847069): solute carrier family 29 (equilibrative nucleoside transporter), member 1/2/3 [K15014]
SLC29A2 (123857936): solute carrier family 29 (equilibrative nucleoside transporter), member 1/2/3 [K15014]
AKT1S1 (123855887): proline-rich AKT1 substrate 1 [K16184]
RRAGB (123846820): Ras-related GTP-binding protein A/B [K16185]
RRAGA (123849671): Ras-related GTP-binding protein A/B [K16185]
RRAGD (123837937): Ras-related GTP-binding protein C/D [K16186]
RRAGC (123859767): Ras-related GTP-binding protein C/D [K16186]
BLOC1S2 (123846767): biogenesis of lysosome-related organelles complex 1 subunit 2 [K16750]
TPCN1 (123853048): two pore calcium channel protein 1 [K16896]
123842602: vacuolar protein sorting-associated protein 26A/B [K18466]
VPS26A (123846499): vacuolar protein sorting-associated protein 26A/B [K18466]
VPS26B (123857642): vacuolar protein sorting-associated protein 26A/B [K18466]
VPS29 (123853090): vacuolar protein sorting-associated protein 29 [K18467]
VPS35 (123855496): vacuolar protein sorting-associated protein 35 [K18468]
AP5B1 (123856948): AP-5 complex subunit beta-1 [K19022]
AP5Z1 (123844905): AP-5 complex subunit zeta-1 [K19025]
SPG11 (123861261): spatacsin [K19026]
ZFYVE26 (123861714): zinc finger FYVE domain-containing protein 26 [K19027]
LITAF (123844461): lipopolysaccharide-induced tumor necrosis factor-alpha factor [K19363]
SNAPIN (123845715): SNARE-associated protein Snapin [K20002]
OSBPL2 (123851951): oxysterol-binding protein-related protein 1/2 [K20174]
OSBPL1A (123852691): oxysterol-binding protein-related protein 1/2 [K20174]
VPS11 (123857743): vacuolar protein sorting-associated protein 11 [K20179]
VPS16 (123851621): vacuolar protein sorting-associated protein 16 [K20180]
VPS18 (123861329): vacuolar protein sorting-associated protein 18 [K20181]
VPS33A (123853119): vacuolar protein sorting-associated protein 33A [K20182]
VPS39 (123862108): Vam6/Vps39-like protein vacuolar protein sorting-associated protein 39 [K20183]
VPS41 (123835715): vacuolar protein sorting-associated protein 41 [K20184]
BLOC1S1 (123843663): biogenesis of lysosome-related organelles complex 1 subunit 1 [K20185]
BLOC1S6 (123861249): biogenesis of lysosome-related organelles complex 1 subunit 6 [K20188]
DTNBP1 (123837437): dysbindin [K20189]
LAMTOR1 (123857466): ragulator complex protein LAMTOR1 [K20397]
LAMTOR2 (123845793): ragulator complex protein LAMTOR2 [K20398]
LAMTOR4 (123844819): ragulator complex protein LAMTOR4 [K20399]
DEPTOR (123858770): DEP domain-containing mTOR-interacting protein [K20402]
TTI1 (123851768): TELO2-interacting protein 1 [K20403]
OSBPL3 (123835479): oxysterol-binding protein-related protein 3/6/7 [K20463]
OSBPL6 (123839074): oxysterol-binding protein-related protein 3/6/7 [K20463]
OSBPL7 (123854068): oxysterol-binding protein-related protein 3/6/7 [K20463]
OSBPL5 (123856853): oxysterol-binding protein-related protein 5 [K20464]
KXD1 (123833920): KxDL motif-containing protein 1 [K20818]
BORCS6 (123853592): BLOC-1 related complex subunit 6 [K20820]
BORCS7 (123846814): BLOC-1 related complex subunit 7 [K20821]
FIG4 (123836337): phosphatidylinositol 3,5-bisphosphate 5-phosphatase [K22913; EC 3.1.3.-]
PLEKHM1 (123854707): pleckstrin homology domain-containing family M member 1 [K23282]
OSTM1 (123836318): osteopetrosis-associated transmembrane protein 1 (chloride channel 7 beta subunit) [K23863]
DMXL1 (123855597): rabconnectin-3a [K24155]
DMXL2 (123861209): rabconnectin-3a [K24155]
ROGDI (123844428): protein rogdi [K24628]
WDR7 (123852566): rabconnectin-3b [K24738]
NCOA7 (123836577): nuclear receptor coactivator 7 [K25442]
GPR155 (123839282): lysosomal cholesterol signaling protein [K28455]

The pathway described above: Lysosome - Mirounga angustirostris (Northern elephant seal)
KEGG pathway mano04142
Class: Cellular Processes > Transport and catabolism

Lysosomes are membrane-delimited organelles in animal cells serving as the cell's main digestive compartment to which all sorts of macromolecules are delivered for degradation. They contain more than 40 hydrolases in an acidic environment (pH of about 5). After synthesis in the ER, lysosomal enzymes are decorated with mannose-6-phosphate residues, which are recognized by mannose-6-phosphate receptors in the trans-Golgi network. They are packaged into clathrin-coated vesicles and are transported to late endosomes. Substances for digestion are acquired by the lysosomes via a series of processes including endocytosis, phagocytosis, and autophagy.
